One subsystem of EMBL GEMs Desulfococcus oleovorans Hxd3, a genome-scale metabolic model of Desulfococcus oleovorans Hxd3: 9 reactions and 11 genes.
The model file names no subsystems; reactions are grouped by the subsystem or pathway that their identifiers have in BiGG, VMH, KEGG or MetaCyc, so a group may be only a fragment of its pathway.

1. Histidinol-phosphatase, EC 3.1.3.15
   H2O + L-Histidinol phosphate => L-Histidinol + Phosphate  (cytosol)
   Genes: WP_012173433.1 or WP_012176088.1

2. Histidinol dehydrogenase, EC 1.1.1.23
   H2O + L-Histidinol + 2 NAD+ => 3 H+ + L-Histidine + 2 NADH  (cytosol)
   Genes: WP_012176635.1

3. Phosphoribosylpyrophosphate synthetase, EC 2.7.6.1
   ATP + Alpha-D-Ribose 5-phosphate <=> AMP + H+ + 5-Phospho-alpha-D-ribose 1-diphosphate  (cytosol)
   Genes: WP_012176231.1

4. ATP phosphoribosyltransferase, EC 2.4.2.17
   ATP + 5-Phospho-alpha-D-ribose 1-diphosphate => Diphosphate + 1-(5-Phosphoribosyl)-ATP  (cytosol)
   Genes: WP_012174543.1

5. Phosphoribosyl-ATP pyrophosphatase, EC 3.6.1.31
   H2O + 1-(5-Phosphoribosyl)-ATP => H+ + Diphosphate + 1-(5-Phosphoribosyl)-AMP  (cytosol)
   Genes: WP_012174544.1

6. Phosphoribosyl-AMP cyclohydrolase, EC 3.5.4.19
   H2O + 1-(5-Phosphoribosyl)-AMP => 1-(5-Phosphoribosyl)-5-[(5-phosphoribosylamino)methylideneamino]imidazole-4-carboxamide  (cytosol)
   Genes: WP_012174544.1

7. 1-(5-phosphoribosyl)-5-[(5-phosphoribosylamino)methylideneamino)imidazole-4-carboxamide isomerase, EC 5.3.1.16
   1-(5-Phosphoribosyl)-5-[(5-phosphoribosylamino)methylideneamino]imidazole-4-carboxamide <=> 5-[(5-phospho-1-deoxyribulos-1-ylamino)methylideneamino]-1-(5-phosphoribosyl)imidazole-4-carboxamide  (cytosol)
   Genes: WP_012175570.1

8. Imidazole-glycerol-3-phosphate synthase, EC 4.1.3.-
   L-Glutamine + 5-[(5-phospho-1-deoxyribulos-1-ylamino)methylideneamino]-1-(5-phosphoribosyl)imidazole-4-carboxamide => 5-Amino-1-(5-Phospho-D-ribosyl)imidazole-4-carboxamide + D-erythro-1-(Imidazol-4-yl)glycerol 3-phosphate + L-Glutamate + H+  (cytosol)
   Genes: WP_012174210.1 or WP_012174211.1 or WP_012175767.1 or (WP_012174210.1 and WP_012174211.1)

9. Imidazoleglycerol-phosphate dehydratase, EC 4.2.1.19
   D-erythro-1-(Imidazol-4-yl)glycerol 3-phosphate => H2O + 3-(Imidazol-4-yl)-2-oxopropyl phosphate  (cytosol)
   Genes: WP_012175571.1

Genes: WP_012174543.1, WP_012176635.1, WP_012173433.1, WP_012176088.1, WP_012174210.1, WP_012174211.1, WP_012175767.1, WP_012175571.1, WP_012174544.1, WP_012175570.1, WP_012176231.1

Subsystem: Histidine metabolism